A KEGG organism pathway
Organism: Acinetobacter proteolyticus (Prokaryotes > Bacteria > other Gammaproteobacteria > Acinetobacter)
The steps and any description are KEGG's general ones. This genome's genes are matched to them by orthology.
Only part of this genome's gene assignments is listed here.

## Reaction sequence 1
1. D-Fructose 6-phosphate => D-Glucosamine 6-phosphate. L-Glutamine + D-Fructose 6-phosphate <=> L-Glutamate + D-Glucosamine 6-phosphate (R00768, EC 2.6.1.16). Catalysed by glutamine---fructose-6-phosphate transaminase (isomerizing): glmS (PY247_05995).
2. D-Glucosamine 6-phosphate <=> alpha-D-Glucosamine 1-phosphate. alpha-D-Glucosamine 1-phosphate <=> D-Glucosamine 6-phosphate (R02060, EC 5.4.2.10). Catalysed by phosphoglucosamine mutase: glmM (PY247_06465).
3. alpha-D-Glucosamine 1-phosphate => N-Acetyl-alpha-D-glucosamine 1-phosphate. Acetyl-CoA + alpha-D-Glucosamine 1-phosphate <=> CoA + N-Acetyl-alpha-D-glucosamine 1-phosphate (R05332, EC 2.3.1.157). Catalysed by bifunctional UDP-N-acetylglucosamine pyrophosphorylase / glucosamine-1-phosphate N-acetyltransferase: glmU (PY247_06000).
4. N-Acetyl-alpha-D-glucosamine 1-phosphate => UDP-N-acetyl-alpha-D-glucosamine. UTP + N-Acetyl-alpha-D-glucosamine 1-phosphate <=> Diphosphate + UDP-N-acetyl-alpha-D-glucosamine (R00416, EC 2.7.7.23). Catalysed by bifunctional UDP-N-acetylglucosamine pyrophosphorylase / glucosamine-1-phosphate N-acetyltransferase: glmU.
5. UDP-N-acetyl-alpha-D-glucosamine => UDP-N-acetyl-3-(1-carboxyvinyl)-D-glucosamine. Phosphoenolpyruvate + UDP-N-acetyl-alpha-D-glucosamine <=> UDP-N-acetyl-3-(1-carboxyvinyl)-D-glucosamine + Orthophosphate (R00660, EC 2.5.1.7). Catalysed by UDP-N-acetylglucosamine 1-carboxyvinyltransferase: murA (PY247_09340).
6. UDP-N-acetyl-3-(1-carboxyvinyl)-D-glucosamine => UDP-N-acetylmuramate. UDP-N-acetylmuramate + NAD+ <=> UDP-N-acetyl-3-(1-carboxyvinyl)-D-glucosamine + NADH + H+ (R03191, EC 1.3.1.98). Catalysed by UDP-N-acetylmuramate dehydrogenase: murB (PY247_18025). Alternatively: UDP-N-acetylmuramate + NADP+ <=> UDP-N-acetyl-3-(1-carboxyvinyl)-D-glucosamine + NADPH + H+ (R03192, EC 1.3.1.98). Catalysed by UDP-N-acetylmuramate dehydrogenase: murB.

## Further reactions
* N-Acetylmuramic acid 6-phosphate => N-Acetylmuramate. N-Acetylmuramic acid 6-phosphate + H2O <=> N-Acetylmuramate + Orthophosphate (R11785, EC 3.1.3.105). Catalysed by N-acetyl-D-muramate 6-phosphate phosphatase: PY247_05335.
* alpha-D-Glucose 6-phosphate <=> D-Glucose 1-phosphate. D-Glucose 1-phosphate <=> alpha-D-Glucose 6-phosphate (R00959, EC 5.4.2.2). Catalysed by phosphomannomutase / phosphoglucomutase: PY247_10955.
* UDP-glucose => UDP-glucuronate. UDP-glucose + H2O + 2 NAD+ <=> UDP-glucuronate + 2 NADH + 2 H+ (R00286, EC 1.1.1.22). Catalysed by UDPglucose 6-dehydrogenase: PY247_05155.
* D-Mannose 6-phosphate <=> D-Mannose 1-phosphate (R01818, EC 5.4.2.8). Catalysed by phosphomannomutase / phosphoglucomutase: PY247_10955.
* UDP-glucose <=> UDP-alpha-D-galactose (R00291, EC 5.1.3.2). Catalysed by UDP-glucose 4-epimerase: galE (PY247_05145), PY247_17520.
* Chitobiose => N-Acetyl-D-glucosamine. Chitobiose + H2O <=> 2 N-Acetyl-D-glucosamine (R00022, EC 3.2.1.52). Catalysed by beta-N-acetylhexosaminidase: nagZ (PY247_08320).
* D-Glucose 1-phosphate => dTDP-glucose. dTTP + D-Glucose 1-phosphate <=> Diphosphate + dTDP-glucose (R02328, EC 2.7.7.24). Catalysed by glucose-1-phosphate thymidylyltransferase: rfbA (PY247_05220).

Name of this pathway: Amino sugar and nucleotide sugar metabolism - Acinetobacter proteolyticus
KEGG pathway aprl00520
Class: Metabolism > Glycan biosynthesis and metabolism

## Modules complete in this genome
* UDP-GlcNAc biosynthesis, prokaryotes, Fru-6P => UDP-GlcNAc (M00909)
* UDP-MurNAc biosynthesis, Fru-6P => UDP-MurNAc (M00995)
